Protoheme biosynthesis in Terasakiella magnetica

Class: Porphyrin-containing compound metabolism. Proteins placed by automatic annotation (unreviewed entries).

Sub-pathway: protoheme from protoporphyrin-IX
Step 1 of 1: protoporphyrin ferrochelatase (EC 4.98.1.1); coproporphyrin ferrochelatase (EC 4.99.1.9). Genes: hemH (MTBPR1_20193, A0A1C3RGG0)
  heme b + 2 H(+) = protoporphyrin IX + Fe(2+) [RHEA:22584]
  Fe-coproporphyrin III + 2 H(+) = coproporphyrin III + Fe(2+) [RHEA:49572]
